Organism: Pseudidiomarina homiensis. Proteins placed by automatic annotation (unreviewed entries).

Member: 6-carboxytetrahydropterin synthase (EC 4.1.2.50). Genes: CWI70_02580 (A0A432Y401)
  7,8-dihydroneopterin 3'-triphosphate + H2O = 6-carboxy-5,6,7,8-tetrahydropterin + triphosphate + acetaldehyde + 2 H(+) [RHEA:27966]
Member: 7-carboxy-7-deazaguanine synthase (EC 4.3.99.3). Genes: queE (CWI70_12215, A0A432XT69)
  6-carboxy-5,6,7,8-tetrahydropterin + H(+) = 7-carboxy-7-carbaguanine + NH4(+) [RHEA:27974]
Member: 7-cyano-7-deazaguanine synthase (EC 6.3.4.20). Genes: queC (CWI70_12220, A0A432XSU3)
  7-carboxy-7-carbaguanine + NH4(+) + 2 ATP = 7-cyano-7-carbaguanine + 2 AMP + 2 diphosphate + 2 H(+) [RHEA:27982]

Pathway: 7-cyano-7-deazaguanine biosynthesis (purine metabolism) in Pseudidiomarina homiensis.
